Acarbose and validamycin biosynthesis - Methylomonas montana
KEGG pathway mmot00525
Organism: Methylomonas montana (Prokaryotes > Bacteria > other Gammaproteobacteria > Methylomonas)
Derived from the reference map by orthology, which does not show that the pathway is active here.
Class: Metabolism > Biosynthesis of other secondary metabolites

[Reactions]
- D-Glucose 1-phosphate => dTDP-glucose. dTTP + D-Glucose 1-phosphate <=> Diphosphate + dTDP-glucose (R02328, EC 2.7.7.24). Catalysed by glucose-1-phosphate thymidylyltransferase: rfbA (QZJ86_07640).
- dTDP-glucose => dTDP-4-oxo-6-deoxy-D-glucose. dTDP-glucose <=> dTDP-4-oxo-6-deoxy-D-glucose + H2O (R06513, EC 4.2.1.46). Catalysed by dTDP-glucose 4,6-dehydratase: rfbB (QZJ86_07630).
